Phenylalanine, tyrosine and tryptophan biosynthesis in unclassified RF39 Mollicutes (metagenomic species pangenome msp_1304)
Subsystem of Gut microbiome atlas model msp_1304, a genome-scale metabolic model of unclassified RF39 Mollicutes (metagenomic species pangenome msp_1304). It holds 11 reactions.
The model file names no subsystems; reactions are grouped by the subsystem or pathway that their identifiers have in BiGG, VMH, KEGG or MetaCyc, so a group may be only a fragment of its pathway.

reaction | equation | compartment | EC | gene rule | PMID
rxn00490: L-Arogenate hydro-lyase (decarboxylating) | H+ + Pretyrosine → H2O + CO2 + L-Phenylalanine | cytosol | 4.2.1.51, 4.2.1.91 | - | -
rxn01270: L-Aspartate:2-oxoglutarate aminotransferase | Oxaloacetate + Pretyrosine ⇌ L-Aspartate + Prephenate | cytosol | 2.6.1.57, 2.6.1.78 | - | -
rxn01000: Prephenate hydro-lyase (decarboxylating) | H+ + Prephenate → H2O + CO2 + Phenylpyruvate | cytosol | 4.2.1.51, 4.2.1.91 | - | -
rxn05036: L-arogenate:2-oxoglutarate aminotransferase | 2-Oxoglutarate + Pretyrosine ⇌ L-Glutamate + Prephenate | cytosol | 2.6.1.79 | - | -
rxn01332: Phosphoenolpyruvate:D-erythrose-4-phosphate | H2O + Phosphoenolpyruvate + D-Erythrose4-phosphate → Phosphate + H+ + DAHP | cytosol | 2.5.1.54, 4.1.2.15 | - | -
rxn02212: 2-Dehydro-3-deoxy-D-arabino-heptonate 7-phosphate phosphate-lyase | DAHP → Phosphate + H+ + 5-Dehydroquinate | cytosol | 4.2.3.4, 4.6.1.3 | - | -
rxn02213: 3-Dehydroquinate hydro-lyase | 5-Dehydroquinate → H2O + 3-Dehydroshikimate | cytosol | 4.2.1.10 | - | -
rxn01740: Shikimate:NADP+ 5-oxidoreductase | NADP + Shikimate ⇌ NADPH + H+ + 3-Dehydroshikimate | cytosol | 1.1.1.25, 1.1.1.282 | - | -
rxn01739: ATP:shikimate 3-phosphotransferase | ATP + Shikimate → ADP + 3-phosphoshikimate | cytosol | 2.7.1.71 | - | -
rxn02476: Phosphoenolpyruvate:3-phosphoshikimate | Phosphoenolpyruvate + 3-phosphoshikimate ⇌ Phosphate + H+ + 5-O--1-Carboxyvinyl-3-phosphoshikimate | cytosol | 2.5.1.19 | - | -
rxn01255: 5-O-(1-Carboxyvinyl)-3-phosphoshikimate phosphate-lyase | 5-O--1-Carboxyvinyl-3-phosphoshikimate → Phosphate + H+ + Chorismate | cytosol | 4.2.3.5 | - | -